One subsystem of EMBL GEMs Desulfovibrio fructosivorans JJ, a genome-scale metabolic model of Desulfovibrio fructosivorans JJ: 12 reactions and 31 genes.
The model file names no subsystems; reactions are grouped by the subsystem or pathway that their identifiers have in BiGG, VMH, KEGG or MetaCyc, so a group may be only a fragment of its pathway.

1. Calcium transport via ABC system, EC 3.6.3.8
   ATP [cytosol] + H2O [cytosol] + Calcium [extracellular space] -> ADP [cytosol] + Calcium [cytosol] + H+ [cytosol] + Phosphate [cytosol]
   Genes: WP_005991147.1

2. Cytochrome oxidase bd (plastocianine-8  2 protons) (periplasm)
   0.5 O2 + Plastoquinol -> H2O + Plastoquinone  (periplasm)
   Genes: WP_005995806.1 and WP_005995807.1

3. Cytochrome oxidase bo3 (ubiquinol-8: 4 protons) (periplasm)
   4 H+ [cytosol] + 0.5 O2 [cytosol] + Ubiquinol-8 [cytosol] -> H2O [cytosol] + Ubiquinone-8 [cytosol] + 4 H+ [periplasm]
   Genes: WP_005992908.1 and WP_005992909.1 and WP_005992910.1 and WP_005992911.1

4. Formate dehydrogenase (quinone-8: 2 protons), EC 1.2.2.1
   Formate [cytosol] + 3 H+ [cytosol] + Ubiquinone-8 [cytosol] -> CO2 [cytosol] + Ubiquinol-8 [cytosol] + 2 H+ [extracellular space]
   Genes: WP_043795169.1

5. L-Lactate dehydrogenase (ubiquinone), EC 1.1.2.3
   L-Lactate + Ubiquinone-8 -> Pyruvate + Ubiquinol-8  (cytosol)
   Genes: WP_005994805.1 or (WP_005993335.1 and WP_005993336.1 and WP_005993338.1)

6. L-Lactate dehydrogenase (menaquinone), EC 1.1.2.3
   L-Lactate + Menaquinone 8 -> Menaquinol 8 + Pyruvate  (cytosol)
   Genes: WP_005994805.1 or (WP_005993335.1 and WP_005993336.1 and WP_005993338.1)

7. NADH dehydrogenase (menaquinone-8 & 0 protons)
   H+ + Menaquinone 8 + NADH -> Menaquinol 8 + NAD+  (cytosol)
   Genes: WP_005997014.1

8. NADH dehydrogenase (menaquinone-8 & 3 protons) (periplasm), EC 1.6.5.3
   4 H+ [cytosol] + Menaquinone 8 [cytosol] + NADH [cytosol] -> Menaquinol 8 [cytosol] + NAD+ [cytosol] + 3 H+ [periplasm]
   Genes: WP_005995452.1 and WP_005995453.1 and WP_005995454.1 and WP_005995456.1 and WP_005995458.1 and WP_005995459.1 and WP_005995461.1 and WP_005995462.1 and WP_005995463.1 and WP_005995464.1 and WP_005995466.1 and WP_043795001.1

9. NADPH Quinone Reductase (Ubiquinone-8)
   H+ + NADPH + Ubiquinone-8 -> NADP+ + Ubiquinol-8  (cytosol)
   Genes: WP_005995626.1

10. NADPH Quinone Reductase (Menaquinone-8)
   H+ + Menaquinone 8 + NADPH -> Menaquinol 8 + NADP+  (cytosol)
   Genes: WP_005997014.1

11. QRr
   H+ + NADPH + Ubiquinone -> NADP+ + Ubiquinol  (cytosol)
   Genes: WP_005995626.1

12. Thioredoxin reductase (NADPH), EC 1.8.1.9
   H+ + NADPH + Oxidized thioredoxin -> NADP+ + Reduced thioredoxin  (cytosol)
   Genes: WP_005990354.1 or WP_005992813.1 or WP_005992927.1 or WP_005993373.1 or (WP_005990356.1 and WP_005993373.1) or (WP_005992813.1 and WP_005993373.1)

Subsystem: Oxidative Phosphorylation